DTTP biosynthesis in Anthoscopus minutus

Class: Pyrimidine metabolism. Proteins placed by automatic annotation (unreviewed entries).

Member: thymidylate synthase (EC 2.1.1.45). Genes: Tyms (ANTMIN_R06559, A0A7L2EEX4)
  dUMP + (6R)-5,10-methylene-5,6,7,8-tetrahydrofolate = 7,8-dihydrofolate + dTMP [RHEA:12104]
